Organism: Corvus brachyrhynchos. Proteins placed by automatic annotation (unreviewed entries).

Sub-pathway: N-acetyl-alpha-D-glucosamine 1-phosphate from alpha-D-glucosamine 6-phosphate (route I)
Step 1 of 2: glucosamine-phosphate N-acetyltransferase (EC 2.3.1.4). Genes: N302_06506 (A0A091EY50)
  D-glucosamine 6-phosphate + acetyl-CoA = N-acetyl-D-glucosamine 6-phosphate + CoA + H(+) [RHEA:10292]
Step 2 of 2: phosphoacetylglucosamine mutase (EC 5.4.2.3). Genes: N302_15551 (A0A091F1U2)
  N-acetyl-alpha-D-glucosamine 1-phosphate = N-acetyl-D-glucosamine 6-phosphate [RHEA:23804]

Sub-pathway: alpha-D-glucosamine 6-phosphate from D-fructose 6-phosphate
Step 1 of 1: glutamine--fructose-6-phosphate transaminase (isomerizing) (EC 2.6.1.16). Genes: N302_05219 (A0A091EBN9), N302_02051 (A0A091F7C1)
  D-fructose 6-phosphate + L-glutamine = D-glucosamine 6-phosphate + L-glutamate [RHEA:13237]

Pathway: UDP-N-acetyl-alpha-D-glucosamine biosynthesis (nucleotide-sugar biosynthesis) in Corvus brachyrhynchos.
